EMBL GEMs Pseudomonas saudiphocaensis 20 BN: Lipopolysaccharide Biosynthesis / Recycling
Organism: Pseudomonas saudiphocaensis 20 BN
36 reactions and 22 genes.
The model file names no subsystems; reactions are grouped by the subsystem or pathway that their identifiers have in BiGG, VMH, KEGG or MetaCyc, so a group may be only a fragment of its pathway.

reaction | equation | compartment | EC | gene rule | PMID
3-deoxy -D-manno-octulosonic -acid 8-phosphate synthase | D-Arabinose 5-phosphate + H2O + Phosphoenolpyruvate -> 3-Deoxy-D-manno-octulosonate 8-phosphate + Phosphate | cytosol | 2.5.1.55 | WP_037023294.1 | -
3-deoxy-manno-octulosonate-8-phosphatase | H2O + 3-Deoxy-D-manno-octulosonate 8-phosphate -> 3-Deoxy-D-manno-2-octulosonate + Phosphate | cytosol | 3.1.3.45 | WP_037023531.1 | -
3-deoxy-manno-octulosonate cytidylyltransferase | CTP + 3-Deoxy-D-manno-2-octulosonate -> CMP-3-deoxy-D-manno-octulosonate + Diphosphate | cytosol | 2.7.7.38 | WP_037021558.1 | -
3-deoxy-D-manno-octulosonic acid transferase | CMP-3-deoxy-D-manno-octulosonate + 2,3,2'3'-Tetrakis(beta-hydroxymyristoyl)-D-glucosaminyl-1,6-beta-D-glucosamine 1,4'-bisphosphate -> CMP + H+ + KDO-lipid IV(A) | cytosol | 2.4.99.12 | WP_037023929.1 | -
3-deoxy-D-manno-octulosonic acid transferase | CMP-3-deoxy-D-manno-octulosonate + KDO-lipid IV(A) -> CMP + H+ + KDO(2)-lipid IV(A) | cytosol | 2.4.99.13 | WP_037023929.1 | -
Endotoxin Synthesis (lauroyl transferase) | Dodecanoyl-ACP (n-C12:0ACP) + KDO(2)-lipid IV(A) -> Acyl carrier protein + KDO(2)-lipid IV(A) with laurate | cytosol | 2.3.1.241 | WP_037021750.1 | -
UDP-N-acetylglucosamine acyltransferase | (R)-3-Hydroxytetradecanoyl-[acyl-carrier protein] + UDP-N-acetyl-D-glucosamine <-> Acyl carrier protein + UDP-3-O-(3-hydroxytetradecanoyl)-N-acetylglucosamine | cytosol | 2.3.1.129 | WP_037023303.1 or (WP_016493661.1 and WP_037023303.1) | -
UDP-3-O-acetylglucosamine deacetylase | H2O + UDP-3-O-(3-hydroxytetradecanoyl)-N-acetylglucosamine -> Acetate + UDP-3-O-(3-hydroxytetradecanoyl)-D-glucosamine | cytosol | 3.5.1.108 | WP_037026028.1 | -
UDP-3-O-(3-hydroxymyristoyl)glucosamine acyltransferase | (R)-3-Hydroxytetradecanoyl-[acyl-carrier protein] + UDP-3-O-(3-hydroxytetradecanoyl)-D-glucosamine -> Acyl carrier protein + H+ + UDP-2,3-bis(3-hydroxytetradecanoyl)glucosamine | cytosol | 2.3.1.191 | WP_037023306.1 | -
Lipid A disaccaride synthase | 2,3-Bis(3-hydroxytetradecanoyl)-beta-D-glucosaminyl 1-phosphate + UDP-2,3-bis(3-hydroxytetradecanoyl)glucosamine -> H+ + Lipid A Disaccharide + UDP | cytosol | 2.4.1.182 | WP_037023302.1 | -
Tetraacyldisaccharide 4'kinase | ATP + Lipid A Disaccharide -> ADP + H+ + 2,3,2'3'-Tetrakis(beta-hydroxymyristoyl)-D-glucosaminyl-1,6-beta-D-glucosamine 1,4'-bisphosphate | cytosol | 2.7.1.130 | WP_037021554.1 | -
UDP-sugar hydrolase | H2O + UDP-2,3-bis(3-hydroxytetradecanoyl)glucosamine -> 2 H+ + 2,3-Bis(3-hydroxytetradecanoyl)-beta-D-glucosaminyl 1-phosphate + UMP | cytosol | 3.6.1.54 | WP_037022594.1 | -
Endotoxin Synthesis (myristoyl transferase) | KDO(2)-lipid IV(A) with laurate + Myristoyl-ACP (n-C14:0ACP) -> Acyl carrier protein + KDO(2)-lipid (A) | cytosol | 2.3.1.243 | - | -
Heptosyltransferase I (LPS core synthesis) | ADP-L-glycero-D-manno-heptose + KDO(2)-lipid (A) -> ADP + H+ + Heptosyl-kdo2-lipidA | cytosol | 2.4 | WP_037023957.1 | -
Heptosyltransferase II (LPS core synthesis) | ADP-L-glycero-D-manno-heptose + Heptosyl-kdo2-lipidA -> ADP + H+ + Heptosyl-heptosyl-kdo2-lipidA | cytosol | 2 | WP_037023959.1 | -
LPS heptose kinase I (LPS core synthesis) | ATP + Heptosyl-heptosyl-kdo2-lipidA -> ADP + H+ + Phospho-heptosyl-heptosyl-kdo2-lipidA | cytosol | - | WP_037026754.1 | -
Heptosyltransferase III (LPS core synthesis) | ADP-L-glycero-D-manno-heptose + Phospho-heptosyl-heptosyl-kdo2-lipidA -> ADP + H+ + Heptosyl-phospho-heptosyl-heptosyl-kdo2-lipidA | cytosol | - | - | -
LPS heptose kinase II (LPS core synthesis) | ATP + Heptosyl-phospho-heptosyl-heptosyl-kdo2-lipidA -> ADP + H+ + Phospho-heptosyl-phospho-heptosyl-heptosyl-kdo2-lipidA | cytosol | - | - | -
3-deoxy-D-manno-octulosonic acid transferase III (LPS core biosynthesis) | CMP-3-deoxy-D-manno-octulosonate + Phospho-heptosyl-phospho-heptosyl-heptosyl-kdo2-lipidA -> CMP + H+ + Kdo-phospho-heptosyl-phospho-heptosyl-heptosyl-kdo2-lipidA | cytosol | - | - | -
Rhamnosyltransferase I (LPS core biosynthesis) | DTDP-L-rhamnose + Kdo-phospho-heptosyl-phospho-heptosyl-heptosyl-kdo2-lipidA -> DTDP + H+ + Inner core oligosaccharide lipid A (E coli) | cytosol | - | - | -
Glucosyltransferase I (LPS core synthesis) | Inner core oligosaccharide lipid A (E coli) + UDPglucose -> Glucosyl-inner core oligosaccharide lipid A + H+ + UDP | cytosol | - | WP_037023956.1 | -
Galactosyltransferase I (LPS core synthesis) | Glucosyl-inner core oligosaccharide lipid A + UDPglucose -> Galactosyl-glucosyl-inner core oligosaccharide lipid A + H+ + UDP | cytosol | - | - | -
Glucosyltransferase II (LPS core synthesis) | Galactosyl-glucosyl-inner core oligosaccharide lipid A + UDPglucose -> Glucosyl-galactosyl-glucosyl-inner core oligosaccharide lipid A + H+ + UDP | cytosol | - | - | -
Glucosyltransferase III (LPS core synthesis) | Glucosyl-galactosyl-glucosyl-inner core oligosaccharide lipid A + UDPglucose -> Glucosyl-glucosyl-galactosyl-glucosyl-inner core oligosaccharide lipid A + H+ + UDP | cytosol | - | - | -
Heptosyltransferase IV (LPS core synthesis) | ADP-L-glycero-D-manno-heptose + Glucosyl-glucosyl-galactosyl-glucosyl-inner core oligosaccharide lipid A -> ADP + Core oligosaccharide lipid A + H+ | cytosol | 2.4.1.56 | - | -
Core oligosaccharide lipid A transport via ABC system (periplasm) | ATP [cytosol] + Core oligosaccharide lipid A [cytosol] + H2O [cytosol] -> ADP [cytosol] + H+ [cytosol] + Phosphate [cytosol] + Core oligosaccharide lipid A [periplasm] | several | - | WP_037024795.1 | -
Core oligosaccharide lipid A transport via vector (periplasm to extracellular) | Core oligosaccharide lipid A [periplasm] -> Core oligosaccharide lipid A [extracellular space] | several | - | - | -
Endotoxin Synthesis (palmitoleoyl ACP) | Cis-hexadec-9-enoyl-[acyl-carrier protein] (n-C16:1) + KDO(2)-lipid IV(A) -> Acyl carrier protein + KDO(2)-lipid IV(A) with palmitoleoyl | cytosol | - | WP_037021750.1 | -
Endotoxin Synthesis (myristoyl transferase) | KDO(2)-lipid IV(A) with palmitoleoyl + Myristoyl-ACP (n-C14:0ACP) -> Acyl carrier protein + Cold adapted KDO(2)-lipid (A) | cytosol | - | - | -
Lipid (cold) A transport via ABC system (periplasm) | ATP [cytosol] + H2O [cytosol] + Cold adapted KDO(2)-lipid (A) [cytosol] -> ADP [cytosol] + H+ [cytosol] + Phosphate [cytosol] + Cold adapted KDO(2)-lipid (A) [periplasm] | several | - | WP_037024795.1 | -
Cold lipid A transport via vector (periplasm to extracellular) | Cold adapted KDO(2)-lipid (A) [periplasm] -> Cold adapted KDO(2)-lipid (A) [extracellular space] | several | - | - | -
Sedoheptulose 7-phosphate isomerase | Sedoheptulose 7-phosphate -> D-Glycero-D-manno-heptose 7-phosphate | cytosol | 5.3.1.28 | WP_037026000.1 or WP_037026962.1 | -
D-glycero-D-manno-heptose 7-phosphate kinase | ATP + D-Glycero-D-manno-heptose 7-phosphate -> ADP + D-Glycero-D-manno-heptose 1,7-bisphosphate + H+ | cytosol | - | WP_037022858.1 or WP_037023935.1 | -
D-glycero-D-manno-heptose 1,7-bisphosphate phosphatase | D-Glycero-D-manno-heptose 1,7-bisphosphate + H2O -> D-Glycero-D-manno-heptose 1-phosphate + Phosphate | cytosol | - | - | -
D-glycero-D-manno-hepose 1-phosphate adenyltransferase | ATP + D-Glycero-D-manno-heptose 1-phosphate + H+ -> ADP-D-glycero-D-manno-heptose + Diphosphate | cytosol | 2.7.7.70 | WP_037022858.1 or WP_037023935.1 | -
ADP-D-glycero-D-manno-heptose epimerase | ADP-D-glycero-D-manno-heptose -> ADP-L-glycero-D-manno-heptose | cytosol | 5.1.3.20 | WP_037023919.1 | -